Central Metabolism in Clostridium intestinale URNW
Subsystem of EMBL GEMs Clostridium intestinale URNW, a genome-scale metabolic model of Clostridium intestinale URNW. It holds 3 reactions and 5 genes.
The model file names no subsystems; reactions are grouped by the subsystem or pathway that their identifiers have in BiGG, VMH, KEGG or MetaCyc, so a group may be only a fragment of its pathway.

- Myo-Inositol + Nicotinamide adenine dinucleotide → H+ + Nicotinamide adenine dinucleotide - reduced + 2-Inosose in the cytosol. Inositol 2-dehydrogenase (EC 1.1.1.18), encoded by WP_021802679.1 or WP_021803309.1.
- Acetoacetate + Succinyl-CoA → Acetoacetyl-CoA + Succinate in the cytosol. 3-oxoacid CoA-transferase (Succinyl-CoA: acetoacetate) (EC 2.8.3.5), encoded by WP_021800329.1 or WP_021801836.1.
- ATP + Phosphate + Pyruvate → AMP + H+ + Phosphoenolpyruvate + Diphosphate in the cytosol. Pyruvate,phosphate dikinase. (EC 2.7.9.1), encoded by WP_021801025.1.